Organism: Cajanus cajan
Source: PlantRegMap
Method: promoter motif matches that lie in conserved elements or pass the FunTFBS conservation filter

Targets with a functional binding site (FunTFBS) (172):
C.cajan_00033, C.cajan_00075, C.cajan_00305, C.cajan_00310, C.cajan_00689, C.cajan_01352, C.cajan_01454, C.cajan_01472, C.cajan_01702, C.cajan_02246, C.cajan_02641, C.cajan_02740, C.cajan_03179, C.cajan_03324, C.cajan_03597, C.cajan_03989, C.cajan_04085, C.cajan_04428, C.cajan_04472, C.cajan_04524, C.cajan_05024, C.cajan_05127, C.cajan_05252, C.cajan_05566, C.cajan_05786,
C.cajan_05841, C.cajan_06025, C.cajan_06131, C.cajan_06172, C.cajan_06192, C.cajan_06276, C.cajan_06305, C.cajan_06310, C.cajan_06627, C.cajan_07043, C.cajan_07066, C.cajan_07186, C.cajan_07216, C.cajan_07437, C.cajan_07971, C.cajan_08308, C.cajan_08437, C.cajan_08720, C.cajan_08945, C.cajan_09138, C.cajan_11290, C.cajan_11717, C.cajan_11723, C.cajan_11767, C.cajan_11785,
C.cajan_12324, C.cajan_12394, C.cajan_12525, C.cajan_12626, C.cajan_12666, C.cajan_12886, C.cajan_13220, C.cajan_13465, C.cajan_13647, C.cajan_13674, C.cajan_13937, C.cajan_13996, C.cajan_14371, C.cajan_15079, C.cajan_15585, C.cajan_15742, C.cajan_15861, C.cajan_16059, C.cajan_16127, C.cajan_16327, C.cajan_16431, C.cajan_16456, C.cajan_16635, C.cajan_17652, C.cajan_17838,
C.cajan_17887, C.cajan_17903, C.cajan_18140, C.cajan_18306, C.cajan_18592, C.cajan_18622, C.cajan_18836, C.cajan_18914, C.cajan_19502, C.cajan_19775, C.cajan_19865, C.cajan_19955, C.cajan_20116, C.cajan_20340, C.cajan_20381, C.cajan_21024, C.cajan_21519, C.cajan_21679, C.cajan_21698, C.cajan_21761, C.cajan_22331, C.cajan_22404, C.cajan_22572, C.cajan_22789, C.cajan_24278,
C.cajan_24611, C.cajan_24668, C.cajan_24732, C.cajan_25132, C.cajan_25211, C.cajan_25408, C.cajan_25511, C.cajan_25712, C.cajan_25843, C.cajan_26244, C.cajan_26285, C.cajan_26338, C.cajan_26939, C.cajan_27248, C.cajan_27256, C.cajan_27329, C.cajan_28566, C.cajan_28605, C.cajan_28625, C.cajan_28942, C.cajan_29195, C.cajan_29270, C.cajan_29273, C.cajan_29308, C.cajan_29346,
C.cajan_29701, C.cajan_30008, C.cajan_30557, C.cajan_30922, C.cajan_31004, C.cajan_31010, C.cajan_31076, C.cajan_31342, C.cajan_31545, C.cajan_31781, C.cajan_31946, C.cajan_32079, C.cajan_32112, C.cajan_32590, C.cajan_32969, C.cajan_33026, C.cajan_33991, C.cajan_34408, C.cajan_34724, C.cajan_34928, C.cajan_35305, C.cajan_35463, C.cajan_35523, C.cajan_35974, C.cajan_36025,
C.cajan_36377, C.cajan_37777, C.cajan_37870, C.cajan_39049, C.cajan_39524, C.cajan_39696, C.cajan_39732, C.cajan_40047, C.cajan_40994, C.cajan_41365, C.cajan_41449, C.cajan_41455, C.cajan_41520, C.cajan_41701, C.cajan_42406, C.cajan_42543, C.cajan_43012, C.cajan_43509, C.cajan_44036, C.cajan_46460, C.cajan_46848, C.cajan_48189

Targets with a motif in a conserved element (1112):
C.cajan_00046, C.cajan_00050, C.cajan_00224, C.cajan_00228, C.cajan_00231, C.cajan_00257, C.cajan_00278, C.cajan_00314, C.cajan_00326, C.cajan_00370, C.cajan_00382, C.cajan_00427, C.cajan_00506, C.cajan_00558, C.cajan_00569, C.cajan_00611, C.cajan_00646, C.cajan_00649, C.cajan_00676, C.cajan_00694, C.cajan_00695, C.cajan_00733, C.cajan_00742, C.cajan_00782, C.cajan_00799,
C.cajan_00878, C.cajan_00906, C.cajan_00957, C.cajan_00960, C.cajan_01004, C.cajan_01158, C.cajan_01177, C.cajan_01304, C.cajan_01365, C.cajan_01394, C.cajan_01434, C.cajan_01451, C.cajan_01463, C.cajan_01485, C.cajan_01597, C.cajan_01607, C.cajan_01652, C.cajan_01715, C.cajan_01732, C.cajan_01738, C.cajan_01770, C.cajan_01787, C.cajan_01836, C.cajan_01841, C.cajan_01874,
C.cajan_01883, C.cajan_01908, C.cajan_01958, C.cajan_01991, C.cajan_02094, C.cajan_02101, C.cajan_02237, C.cajan_02256, C.cajan_02338, C.cajan_02431, C.cajan_02456, C.cajan_02458, C.cajan_02480, C.cajan_02497, C.cajan_02507, C.cajan_02609, C.cajan_02614, C.cajan_02616, C.cajan_02620, C.cajan_02623, C.cajan_02629, C.cajan_02659, C.cajan_02661, C.cajan_02672, C.cajan_02698,
C.cajan_02851, C.cajan_02869, C.cajan_02903, C.cajan_02958, C.cajan_03078, C.cajan_03131, C.cajan_03158, C.cajan_03207, C.cajan_03250, C.cajan_03393, C.cajan_03401, C.cajan_03435, C.cajan_03447, C.cajan_03521, C.cajan_03586, C.cajan_03636, C.cajan_03641, C.cajan_03668, C.cajan_03705, C.cajan_03710, C.cajan_03747, C.cajan_03748, C.cajan_03752, C.cajan_03762, C.cajan_03778,
C.cajan_03857, C.cajan_03901, C.cajan_03939, C.cajan_03948, C.cajan_03952, C.cajan_03957, C.cajan_04019, C.cajan_04086, C.cajan_04099, C.cajan_04139, C.cajan_04218, C.cajan_04287, C.cajan_04315, C.cajan_04324, C.cajan_04334, C.cajan_04349, C.cajan_04395, C.cajan_04457, C.cajan_04501, C.cajan_04559, C.cajan_04564, C.cajan_04586, C.cajan_04601, C.cajan_04622, C.cajan_04640,
C.cajan_04649, C.cajan_04682, C.cajan_04730, C.cajan_04764, C.cajan_04811, C.cajan_04832, C.cajan_04881, C.cajan_04900, C.cajan_04913, C.cajan_05060, C.cajan_05071, C.cajan_05107, C.cajan_05116, C.cajan_05225, C.cajan_05256, C.cajan_05258, C.cajan_05273, C.cajan_05330, C.cajan_05377, C.cajan_05380, C.cajan_05385, C.cajan_05465, C.cajan_05485, C.cajan_05512, C.cajan_05541,
C.cajan_05548, C.cajan_05555, C.cajan_05575, C.cajan_05617, C.cajan_05621, C.cajan_05624, C.cajan_05643, C.cajan_05656, C.cajan_05681, C.cajan_05722, C.cajan_05768, C.cajan_05769, C.cajan_05915, C.cajan_05945, C.cajan_05963, C.cajan_05964, C.cajan_05967, C.cajan_05985, C.cajan_05994, C.cajan_06130, C.cajan_06187, C.cajan_06401, C.cajan_06498, C.cajan_06509, C.cajan_06568,
C.cajan_06612, C.cajan_06643, C.cajan_06705, C.cajan_06713, C.cajan_06792, C.cajan_06803, C.cajan_06816, C.cajan_06853, C.cajan_06885, C.cajan_06953, C.cajan_06965, C.cajan_06998, C.cajan_07019, C.cajan_07072, C.cajan_07099, C.cajan_07184, C.cajan_07192, C.cajan_07193, C.cajan_07210, C.cajan_07218, C.cajan_07287, C.cajan_07387, C.cajan_07389, C.cajan_07419, C.cajan_07480,
C.cajan_07512, C.cajan_07534, C.cajan_07588, C.cajan_07605, C.cajan_07618, C.cajan_07627, C.cajan_07667, C.cajan_07675, C.cajan_07739, C.cajan_07781, C.cajan_07795, C.cajan_07811, C.cajan_07820, C.cajan_07824, C.cajan_07826, C.cajan_07862, C.cajan_07879, C.cajan_07895, C.cajan_07913, C.cajan_07915, C.cajan_07931, C.cajan_07949, C.cajan_07953, C.cajan_07989, C.cajan_08050,
C.cajan_08057, C.cajan_08068, C.cajan_08076, C.cajan_08113, C.cajan_08139, C.cajan_08143, C.cajan_08154, C.cajan_08162, C.cajan_08179, C.cajan_08181, C.cajan_08205, C.cajan_08297, C.cajan_08303, C.cajan_08319, C.cajan_08320, C.cajan_08336, C.cajan_08380, C.cajan_08421, C.cajan_08452, C.cajan_08457, C.cajan_08479, C.cajan_08504, C.cajan_08518, C.cajan_08550, C.cajan_08576,
C.cajan_08615, C.cajan_08674, C.cajan_08831, C.cajan_08845, C.cajan_08936, C.cajan_08956, C.cajan_08969, C.cajan_08971, C.cajan_09035, C.cajan_09037, C.cajan_09083, C.cajan_09093, C.cajan_09145, C.cajan_09217, C.cajan_09245, C.cajan_09246, C.cajan_09264, C.cajan_09279, C.cajan_09372, C.cajan_09373, C.cajan_09410, C.cajan_09450, C.cajan_09489, C.cajan_09600, C.cajan_09605,
C.cajan_09628, C.cajan_09630, C.cajan_09648, C.cajan_09689, C.cajan_09702, C.cajan_09738, C.cajan_09770, C.cajan_09775, C.cajan_09800, C.cajan_09808, C.cajan_09827, C.cajan_09914, C.cajan_09964, C.cajan_09969, C.cajan_09988, C.cajan_10042, C.cajan_10049, C.cajan_10064, C.cajan_10077, C.cajan_10080, C.cajan_10142, C.cajan_10161, C.cajan_10251, C.cajan_10298, C.cajan_10312,
C.cajan_10350, C.cajan_10367, C.cajan_10368, C.cajan_10370, C.cajan_10449, C.cajan_10451, C.cajan_10472, C.cajan_10480, C.cajan_10487, C.cajan_10670, C.cajan_10772, C.cajan_10782, C.cajan_10785, C.cajan_10800, C.cajan_10817, C.cajan_10818, C.cajan_10861, C.cajan_10877, C.cajan_10888, C.cajan_10922, C.cajan_10930, C.cajan_10948, C.cajan_10950, C.cajan_10977, C.cajan_10996,
C.cajan_11039, C.cajan_11056, C.cajan_11061, C.cajan_11102, C.cajan_11198, C.cajan_11241, C.cajan_11270, C.cajan_11289, C.cajan_11409, C.cajan_11416, C.cajan_11441, C.cajan_11460, C.cajan_11473, C.cajan_11542, C.cajan_11544, C.cajan_11588, C.cajan_11597, C.cajan_11730, C.cajan_11782, C.cajan_11805, C.cajan_11836, C.cajan_11858, C.cajan_11901, C.cajan_11903, C.cajan_11910,
C.cajan_11911, C.cajan_11947, C.cajan_11955, C.cajan_11989, C.cajan_11994, C.cajan_11997, C.cajan_12026, C.cajan_12082, C.cajan_12103, C.cajan_12145, C.cajan_12178, C.cajan_12192, C.cajan_12254, C.cajan_12306, C.cajan_12390, C.cajan_12418, C.cajan_12440, C.cajan_12443, C.cajan_12468, C.cajan_12503, C.cajan_12546, C.cajan_12551, C.cajan_12560, C.cajan_12575, C.cajan_12585,
C.cajan_12605, C.cajan_12693, C.cajan_12733, C.cajan_12744, C.cajan_12745, C.cajan_12754, C.cajan_12760, C.cajan_12790, C.cajan_12804, C.cajan_12825, C.cajan_12889, C.cajan_12898, C.cajan_12925, C.cajan_12981, C.cajan_13000, C.cajan_13114, C.cajan_13116, C.cajan_13128, C.cajan_13133, C.cajan_13158, C.cajan_13177, C.cajan_13185, C.cajan_13260, C.cajan_13276, C.cajan_13426,
C.cajan_13441, C.cajan_13600, C.cajan_13612, C.cajan_13629, C.cajan_13649, C.cajan_13651, C.cajan_13732, C.cajan_13770, C.cajan_13798, C.cajan_13799, C.cajan_13818, C.cajan_14006, C.cajan_14027, C.cajan_14031, C.cajan_14214, C.cajan_14233, C.cajan_14257, C.cajan_14267, C.cajan_14310, C.cajan_14460, C.cajan_14619, C.cajan_14661, C.cajan_14668, C.cajan_14932, C.cajan_15130,
C.cajan_15180, C.cajan_15311, C.cajan_15520, C.cajan_15541, C.cajan_15621, C.cajan_15631, C.cajan_15678, C.cajan_15693, C.cajan_15697, C.cajan_15702, C.cajan_15764, C.cajan_15921, C.cajan_15927, C.cajan_15954, C.cajan_15977, C.cajan_15985, C.cajan_15998, C.cajan_16049, C.cajan_16084, C.cajan_16206, C.cajan_16238, C.cajan_16279, C.cajan_16300, C.cajan_16323, C.cajan_16467,
C.cajan_16500, C.cajan_16601, C.cajan_16612, C.cajan_16640, C.cajan_16729, C.cajan_16740, C.cajan_16749, C.cajan_16777, C.cajan_16822, C.cajan_16833, C.cajan_16880, C.cajan_16884, C.cajan_16911, C.cajan_16977, C.cajan_17017, C.cajan_17041, C.cajan_17061, C.cajan_17148, C.cajan_17188, C.cajan_17189, C.cajan_17192, C.cajan_17229, C.cajan_17234, C.cajan_17239, C.cajan_17262,
C.cajan_17385, C.cajan_17448, C.cajan_17584, C.cajan_17609, C.cajan_17673, C.cajan_17756, C.cajan_17778, C.cajan_17779, C.cajan_17780, C.cajan_17808, C.cajan_17846, C.cajan_17857, C.cajan_17862, C.cajan_17890, C.cajan_17964, C.cajan_17992, C.cajan_18008, C.cajan_18017, C.cajan_18042, C.cajan_18084, C.cajan_18175, C.cajan_18189, C.cajan_18215, C.cajan_18216, C.cajan_18257,
C.cajan_18332, C.cajan_18429, C.cajan_18461, C.cajan_18475, C.cajan_18574, C.cajan_18575, C.cajan_18625, C.cajan_18643, C.cajan_18661, C.cajan_18686, C.cajan_18758, C.cajan_18804, C.cajan_18851, C.cajan_18913, C.cajan_18928, C.cajan_18984, C.cajan_18990, C.cajan_18993, C.cajan_19005, C.cajan_19006, C.cajan_19047, C.cajan_19070, C.cajan_19117, C.cajan_19144, C.cajan_19153,
C.cajan_19164, C.cajan_19278, C.cajan_19302, C.cajan_19451, C.cajan_19480, C.cajan_19485, C.cajan_19490, C.cajan_19497, C.cajan_19509, C.cajan_19559, C.cajan_19562, C.cajan_19585, C.cajan_19605, C.cajan_19684, C.cajan_19720, C.cajan_19729, C.cajan_19762, C.cajan_19791, C.cajan_19828, C.cajan_19869, C.cajan_19883, C.cajan_19909, C.cajan_19921, C.cajan_19938, C.cajan_19958,
C.cajan_19980, C.cajan_19989, C.cajan_19990, C.cajan_19993, C.cajan_20158, C.cajan_20168, C.cajan_20190, C.cajan_20353, C.cajan_20356, C.cajan_20380, C.cajan_20453, C.cajan_20463, C.cajan_20491, C.cajan_20513, C.cajan_20524, C.cajan_20578, C.cajan_20601, C.cajan_20602, C.cajan_20607, C.cajan_20613, C.cajan_20654, C.cajan_20690, C.cajan_20739, C.cajan_20748, C.cajan_20789,
C.cajan_20820, C.cajan_20869, C.cajan_20919, C.cajan_20931, C.cajan_20939, C.cajan_20954, C.cajan_20966, C.cajan_21005, C.cajan_21033, C.cajan_21036, C.cajan_21043, C.cajan_21045, C.cajan_21068, C.cajan_21121, C.cajan_21230, C.cajan_21311, C.cajan_21323, C.cajan_21357, C.cajan_21368, C.cajan_21453, C.cajan_21472, C.cajan_21535, C.cajan_21540, C.cajan_21569, C.cajan_21656,
C.cajan_21665, C.cajan_21701, C.cajan_21718, C.cajan_21722, C.cajan_21724, C.cajan_21744, C.cajan_21788, C.cajan_21798, C.cajan_21824, C.cajan_21860, C.cajan_21922, C.cajan_21926, C.cajan_21928, C.cajan_21943, C.cajan_21977, C.cajan_22028, C.cajan_22112, C.cajan_22143, C.cajan_22148, C.cajan_22402, C.cajan_22412, C.cajan_22429, C.cajan_22488, C.cajan_22510, C.cajan_22522,
C.cajan_22611, C.cajan_22656, C.cajan_22688, C.cajan_22737, C.cajan_22780, C.cajan_22788, C.cajan_22817, C.cajan_22842, C.cajan_22899, C.cajan_22915, C.cajan_23039, C.cajan_23104, C.cajan_23126, C.cajan_23139, C.cajan_23153, C.cajan_23174, C.cajan_23189, C.cajan_23231, C.cajan_23245, C.cajan_23256, C.cajan_23296, C.cajan_23307, C.cajan_23316, C.cajan_23322, C.cajan_23427,
C.cajan_23441, C.cajan_23442, C.cajan_23447, C.cajan_23464, C.cajan_23467, C.cajan_23468, C.cajan_23486, C.cajan_23506, C.cajan_23507, C.cajan_23513, C.cajan_23636, C.cajan_23643, C.cajan_23651, C.cajan_23658, C.cajan_23661, C.cajan_23674, C.cajan_23809, C.cajan_23876, C.cajan_23885, C.cajan_23919, C.cajan_23930, C.cajan_23938, C.cajan_23972, C.cajan_23975, C.cajan_24013,
C.cajan_24021, C.cajan_24025, C.cajan_24160, C.cajan_24168, C.cajan_24178, C.cajan_24194, C.cajan_24212, C.cajan_24293, C.cajan_24309, C.cajan_24488, C.cajan_24517, C.cajan_24542, C.cajan_24653, C.cajan_24666, C.cajan_24689, C.cajan_24742, C.cajan_24880, C.cajan_24918, C.cajan_24983, C.cajan_25042, C.cajan_25131, C.cajan_25143, C.cajan_25146, C.cajan_25148, C.cajan_25210,
C.cajan_25213, C.cajan_25281, C.cajan_25347, C.cajan_25426, C.cajan_25445, C.cajan_25470, C.cajan_25484, C.cajan_25516, C.cajan_25520, C.cajan_25525, C.cajan_25527, C.cajan_25555, C.cajan_25564, C.cajan_25592, C.cajan_25631, C.cajan_25634, C.cajan_25683, C.cajan_25827, C.cajan_25848, C.cajan_25861, C.cajan_25866, C.cajan_26016, C.cajan_26120, C.cajan_26134, C.cajan_26139,
C.cajan_26145, C.cajan_26163, C.cajan_26165, C.cajan_26186, C.cajan_26191, C.cajan_26216, C.cajan_26347, C.cajan_26381, C.cajan_26463, C.cajan_26487, C.cajan_26574, C.cajan_26632, C.cajan_26688, C.cajan_26753, C.cajan_26779, C.cajan_26821, C.cajan_26842, C.cajan_26925, C.cajan_26932, C.cajan_27111, C.cajan_27116, C.cajan_27148, C.cajan_27156, C.cajan_27190, C.cajan_27198,
C.cajan_27309, C.cajan_27423, C.cajan_27492, C.cajan_27605, C.cajan_27606, C.cajan_27616, C.cajan_27632, C.cajan_27634, C.cajan_27686, C.cajan_27719, C.cajan_27744, C.cajan_27767, C.cajan_27790, C.cajan_27836, C.cajan_27898, C.cajan_27911, C.cajan_27913, C.cajan_27914, C.cajan_27967, C.cajan_27988, C.cajan_28031, C.cajan_28069, C.cajan_28085, C.cajan_28086, C.cajan_28125,
C.cajan_28146, C.cajan_28159, C.cajan_28221, C.cajan_28279, C.cajan_28474, C.cajan_28534, C.cajan_28598, C.cajan_28731, C.cajan_28780, C.cajan_28790, C.cajan_28799, C.cajan_28842, C.cajan_28871, C.cajan_29012, C.cajan_29037, C.cajan_29084, C.cajan_29146, C.cajan_29150, C.cajan_29154, C.cajan_29164, C.cajan_29175, C.cajan_29204, C.cajan_29384, C.cajan_29414, C.cajan_29417,
C.cajan_29446, C.cajan_29488, C.cajan_29496, C.cajan_29542, C.cajan_29559, C.cajan_29561, C.cajan_29738, C.cajan_29855, C.cajan_29864, C.cajan_29901, C.cajan_29912, C.cajan_29948, C.cajan_29973, C.cajan_30009, C.cajan_30064, C.cajan_30080, C.cajan_30087, C.cajan_30133, C.cajan_30145, C.cajan_30157, C.cajan_30163, C.cajan_30174, C.cajan_30262, C.cajan_30300, C.cajan_30386,
C.cajan_30396, C.cajan_30415, C.cajan_30420, C.cajan_30484, C.cajan_30614, C.cajan_30639, C.cajan_30643, C.cajan_30673, C.cajan_30743, C.cajan_30785, C.cajan_30812, C.cajan_30818, C.cajan_30927, C.cajan_30995, C.cajan_31046, C.cajan_31049, C.cajan_31052, C.cajan_31078, C.cajan_31137, C.cajan_31201, C.cajan_31214, C.cajan_31228, C.cajan_31247, C.cajan_31302, C.cajan_31348,
C.cajan_31383, C.cajan_31404, C.cajan_31440, C.cajan_31685, C.cajan_31735, C.cajan_31745, C.cajan_31778, C.cajan_31791, C.cajan_31800, C.cajan_31815, C.cajan_31832, C.cajan_31878, C.cajan_31896, C.cajan_31900, C.cajan_31921, C.cajan_32021, C.cajan_32089, C.cajan_32114, C.cajan_32128, C.cajan_32130, C.cajan_32171, C.cajan_32302, C.cajan_32307, C.cajan_32356, C.cajan_32357,
C.cajan_32358, C.cajan_32371, C.cajan_32511, C.cajan_32518, C.cajan_32687, C.cajan_32745, C.cajan_32771, C.cajan_32840, C.cajan_32902, C.cajan_32942, C.cajan_32963, C.cajan_33012, C.cajan_33114, C.cajan_33160, C.cajan_33163, C.cajan_33165, C.cajan_33201, C.cajan_33202, C.cajan_33260, C.cajan_33320, C.cajan_33324, C.cajan_33325, C.cajan_33369, C.cajan_33578, C.cajan_33633,
C.cajan_33872, C.cajan_33952, C.cajan_33985, C.cajan_34019, C.cajan_34060, C.cajan_34064, C.cajan_34068, C.cajan_34080, C.cajan_34102, C.cajan_34113, C.cajan_34122, C.cajan_34146, C.cajan_34153, C.cajan_34195, C.cajan_34199, C.cajan_34208, C.cajan_34215, C.cajan_34237, C.cajan_34284, C.cajan_34344, C.cajan_34346, C.cajan_34370, C.cajan_34381, C.cajan_34421, C.cajan_34554,
C.cajan_34564, C.cajan_34725, C.cajan_34755, C.cajan_34791, C.cajan_34833, C.cajan_34838, C.cajan_34911, C.cajan_34918, C.cajan_34926, C.cajan_34954, C.cajan_35108, C.cajan_35112, C.cajan_35128, C.cajan_35193, C.cajan_35236, C.cajan_35274, C.cajan_35286, C.cajan_35302, C.cajan_35356, C.cajan_35459, C.cajan_35461, C.cajan_35548, C.cajan_35550, C.cajan_35667, C.cajan_35690,
C.cajan_35697, C.cajan_35724, C.cajan_35742, C.cajan_35847, C.cajan_35972, C.cajan_36010, C.cajan_36039, C.cajan_36043, C.cajan_36141, C.cajan_36198, C.cajan_36226, C.cajan_36280, C.cajan_36319, C.cajan_36375, C.cajan_36423, C.cajan_36575, C.cajan_36596, C.cajan_36607, C.cajan_36649, C.cajan_36656, C.cajan_36831, C.cajan_37007, C.cajan_37132, C.cajan_37173, C.cajan_37320,
C.cajan_37346, C.cajan_37347, C.cajan_37489, C.cajan_37575, C.cajan_37663, C.cajan_37703, C.cajan_37712, C.cajan_37725, C.cajan_37747, C.cajan_37913, C.cajan_37965, C.cajan_37971, C.cajan_38029, C.cajan_38108, C.cajan_38188, C.cajan_38201, C.cajan_38211, C.cajan_38213, C.cajan_38321, C.cajan_38336, C.cajan_38398, C.cajan_38403, C.cajan_38423, C.cajan_38537, C.cajan_38595,
C.cajan_38693, C.cajan_38698, C.cajan_38726, C.cajan_38846, C.cajan_38857, C.cajan_38865, C.cajan_38998, C.cajan_39023, C.cajan_39150, C.cajan_39194, C.cajan_39338, C.cajan_39374, C.cajan_39387, C.cajan_39403, C.cajan_39447, C.cajan_39463, C.cajan_39475, C.cajan_39492, C.cajan_39503, C.cajan_39518, C.cajan_39626, C.cajan_39703, C.cajan_39711, C.cajan_39712, C.cajan_39723,
C.cajan_39855, C.cajan_39866, C.cajan_39900, C.cajan_39929, C.cajan_39982, C.cajan_39996, C.cajan_40002, C.cajan_40019, C.cajan_40068, C.cajan_40123, C.cajan_40451, C.cajan_40499, C.cajan_40685, C.cajan_40694, C.cajan_40809, C.cajan_40843, C.cajan_40909, C.cajan_40928, C.cajan_40974, C.cajan_41047, C.cajan_41100, C.cajan_41107, C.cajan_41119, C.cajan_41160, C.cajan_41269,
C.cajan_41287, C.cajan_41507, C.cajan_41571, C.cajan_41609, C.cajan_41624, C.cajan_41718, C.cajan_41755, C.cajan_41794, C.cajan_41798, C.cajan_41891, C.cajan_42074, C.cajan_42315, C.cajan_42353, C.cajan_42562, C.cajan_42665, C.cajan_42678, C.cajan_42713, C.cajan_42752, C.cajan_42763, C.cajan_42793, C.cajan_43030, C.cajan_43031, C.cajan_43060, C.cajan_43097, C.cajan_43610,
C.cajan_43670, C.cajan_43894, C.cajan_43919, C.cajan_43932, C.cajan_43951, C.cajan_43983, C.cajan_44171, C.cajan_44384, C.cajan_44418, C.cajan_44436, C.cajan_44470, C.cajan_44560, C.cajan_44599, C.cajan_44802, C.cajan_45122, C.cajan_45211, C.cajan_45241, C.cajan_45459, C.cajan_45642, C.cajan_45726, C.cajan_45968, C.cajan_46025, C.cajan_46100, C.cajan_46355, C.cajan_46413,
C.cajan_46489, C.cajan_46603, C.cajan_46605, C.cajan_46627, C.cajan_46630, C.cajan_46946, C.cajan_47313, C.cajan_47370, C.cajan_47741, C.cajan_48222, C.cajan_48553, C.cajan_48582

Regulon: C.cajan_35277 targets
